A KEGG organism pathway
Organism: Actinobacillus arthritidis (Prokaryotes > Bacteria > other Gammaproteobacteria > Actinobacillus)
Genes are placed on KEGG's reference pathway by orthology. The organism may not use every step.

Reaction sequence 1 (genes listed for only part of it)
Step 1: L-Aspartate => 4-Phospho-L-aspartate. ATP + L-Aspartate <=> ADP + 4-Phospho-L-aspartate (R00480, EC 2.7.2.4). Catalysed by aspartate kinase: lysC (NYR89_03870).
Step 2: 4-Phospho-L-aspartate => L-Aspartate 4-semialdehyde. L-Aspartate 4-semialdehyde + Orthophosphate + NADP+ <=> 4-Phospho-L-aspartate + NADPH + H+ (R02291, EC 1.2.1.11). Catalysed by aspartate-semialdehyde dehydrogenase: asd (NYR89_00025).
Step 3: L-Aspartate 4-semialdehyde => L-2,4-Diaminobutanoate. L-Glutamate + L-Aspartate 4-semialdehyde <=> 2-Oxoglutarate + L-2,4-Diaminobutanoate (R06977, EC 2.6.1.76). Catalysed by diaminobutyrate-2-oxoglutarate transaminase: NYR89_07270.
Step 4: L-2,4-Diaminobutanoate => N(gamma)-Acetyldiaminobutyrate. Reaction R06978. No gene is listed for this step.
Step 5: N(gamma)-Acetyldiaminobutyrate => Ectoine. Reaction R06979. No gene is listed for this step.

Reaction sequence 2 (genes listed for only part of it)
Step 1: 3-Phospho-D-glycerate <=> 3-Phosphonooxypyruvate. Reaction R01513. No gene is listed for this step.
Step 2: 3-Phosphonooxypyruvate <=> O-Phospho-L-serine. O-Phospho-L-serine + 2-Oxoglutarate <=> 3-Phosphonooxypyruvate + L-Glutamate (R04173, EC 2.6.1.52). Catalysed by phosphoserine aminotransferase: serC (NYR89_03845).
Step 3: O-Phospho-L-serine => L-Serine. O-Phospho-L-serine + H2O <=> L-Serine + Orthophosphate (R00582, EC 3.1.3.3). Catalysed by phosphoserine phosphatase: serB (NYR89_06070).

Further reactions
- L-Homoserine => O-Phospho-L-homoserine. ATP + L-Homoserine <=> ADP + O-Phospho-L-homoserine (R01771, EC 2.7.1.39). Catalysed by homoserine kinase: thrB (NYR89_05680).
- Glycine <=> L-Serine. 5,10-Methylenetetrahydrofolate + Glycine + H2O <=> Tetrahydrofolate + L-Serine (R00945, EC 2.1.2.1). Catalysed by glycine hydroxymethyltransferase: NYR89_01860.
- L-2,4-Diaminobutanoate => 1,3-Diaminopropane. L-2,4-Diaminobutanoate <=> 1,3-Diaminopropane + CO2 (R07650, EC 4.1.1.86). Catalysed by L-2,4-diaminobutyrate decarboxylase: ddc (NYR89_07265).
- L-Allothreonine => L-2-Amino-3-oxobutanoic acid. L-Allothreonine + NADP+ <=> L-2-Amino-3-oxobutanoic acid + NADPH + H+ (R10851, EC 1.1.1.381). Catalysed by 3-hydroxy acid dehydrogenase / malonic semialdehyde reductase: NYR89_04375.
- L-Serine => Phosphatidylserine. CDP-diacylglycerol + L-Serine <=> CMP + Phosphatidylserine (R01800, EC 2.7.8.8). Catalysed by CDP-diacylglycerol---serine O-phosphatidyltransferase: pssA (NYR89_06975).
- L-Serine => L-Tryptophan. L-Serine + Indoleglycerol phosphate <=> L-Tryptophan + D-Glyceraldehyde 3-phosphate + H2O (R02722, EC 4.2.1.20). Catalysed by tryptophan synthase alpha chain: trpA (NYR89_04365); tryptophan synthase beta chain: trpB (NYR89_04370).
- D-Glycerate <=> Hydroxypyruvate. D-Glycerate + NAD+ <=> Hydroxypyruvate + NADH + H+ (R01388, EC 1.1.1.29). Catalysed by glycerate dehydrogenase: NYR89_10875.
- 2-Phospho-D-glycerate <=> 3-Phospho-D-glycerate (R01518, EC 5.4.2.11). Catalysed by 2,3-bisphosphoglycerate-dependent phosphoglycerate mutase: NYR89_04560.

Name of this pathway: Glycine, serine and threonine metabolism - Actinobacillus arthritidis
KEGG pathway aart00260
Class: Metabolism > Amino acid metabolism
